Organism: Laribacter hongkongensis HLHK9. Proteins placed by automatic annotation (unreviewed entries).

Member: enoyl-[acyl-carrier-protein] reductase (NADH) (EC 1.3.1.9). Genes: fabI (LHK_01853, C1D8P7)
  a 2,3-saturated acyl-[ACP] + NAD(+) = a (2E)-enoyl-[ACP] + NADH + H(+) [RHEA:10240]
Member: 3-oxoacyl-[acyl-carrier-protein] reductase (EC 1.1.1.100). Genes: fabG (LHK_00570, C1DCE6)
  a (3R)-hydroxyacyl-[ACP] + NADP(+) = a 3-oxoacyl-[ACP] + NADPH + H(+) [RHEA:17397]
Member: beta-ketoacyl-[acyl-carrier-protein] synthase I (EC 2.3.1.41); beta-ketoacyl-[acyl-carrier-protein] synthase II (EC 2.3.1.179). Genes: LHK_00568 (C1DCE4)
  a fatty acyl-[ACP] + malonyl-[ACP] + H(+) = a 3-oxoacyl-[ACP] + holo-[ACP] + CO2 [RHEA:22836]
  (9Z)-hexadecenoyl-[ACP] + malonyl-[ACP] + H(+) = 3-oxo-(11Z)-octadecenoyl-[ACP] + holo-[ACP] + CO2 [RHEA:55040]
Other members. Genes: accB (LHK_00599, C1DCV7)

Pathway: fatty acid biosynthesis (lipid metabolism) in Laribacter hongkongensis HLHK9.
